MapMan bin: Carbohydrate metabolism > starch metabolism > biosynthesis > starch synthase activities > starch synthase (SSII)
Species: Musa acuminata
Database: MapMan bin assignment (PLAZA 5.0)
Identifier: 3.2.2.4.2
Parent bin: Carbohydrate metabolism > starch metabolism > biosynthesis > starch synthase activities

Genes assigned to this bin (3):
- Ma06_g25980
- Ma04_g10170
- Ma01_g17750
